MapMan bin: Phytohormone action > strigolactone > biosynthesis > carotenoid isomerase (DWARF27)
Species: Oryza sativa ssp. indica
Database: MapMan bin assignment (PLAZA 5.0)
Identifier: 11.9.1.1
Parent bin: Phytohormone action > strigolactone > biosynthesis

Genes assigned to this bin (1):
- OsR498G1120421500.01
